Pyridoxal 5'-phosphate salvage in Anopheles minimus

Class: Cofactor metabolism. Proteins placed by automatic annotation (unreviewed entries).

Sub-pathway: pyridoxal 5'-phosphate from pyridoxal
Step 1 of 1: pyridoxal kinase (EC 2.7.1.35). Genes: AMIN010697 (A0A182WJZ3)
  pyridoxal + ATP = pyridoxal 5'-phosphate + ADP + H(+) [RHEA:10224]
  pyridoxamine + ATP = pyridoxamine 5'-phosphate + ADP + H(+) [RHEA:25104]
  pyridoxine + ATP = pyridoxine 5'-phosphate + ADP + H(+) [RHEA:25108]

Not placed at a step:
Other members. Genes: AMIN000825 (A0A182VRY4)
